Pathway: Nicotinate and nicotinamide metabolism - Sinomicrobium kalidii
KEGG pathway sinh00760
Organism: Sinomicrobium kalidii (Prokaryotes > Bacteria > Bacteroidota > Sinomicrobium)
Derived from the reference map by orthology, which does not show that the pathway is active here.
Only part of this genome's gene assignments is listed here.
Class: Metabolism > Metabolism of cofactors and vitamins

## NAD biosynthesis, aspartate => quinolinate => NAD (module M00115, partly present)
1) L-Aspartate => Iminoaspartate. L-Aspartate + Oxygen <=> Iminoaspartate + Hydrogen peroxide (R00481, EC 1.4.3.16). Catalysed by L-aspartate oxidase: nadB (LS482_13045).
2) Iminoaspartate => Quinolinate. Quinolinate + 2 H2O + Orthophosphate <=> Iminoaspartate + Glycerone phosphate (R04292, EC 2.5.1.72). Catalysed by quinolinate synthase: nadA (LS482_13050).
3) Quinolinate => Nicotinate D-ribonucleotide. Nicotinate D-ribonucleotide + Diphosphate + CO2 <=> Quinolinate + 5-Phospho-alpha-D-ribose 1-diphosphate (R03348, EC 2.4.2.19). Catalysed by nicotinate-nucleotide pyrophosphorylase (carboxylating): nadC (LS482_00345).
4) Nicotinate D-ribonucleotide <=> Deamino-NAD+. Reaction R03005.
5) Deamino-NAD+ => NAD+. ATP + Deamino-NAD+ + Ammonia <=> AMP + Diphosphate + NAD+ (R00189, EC 6.3.1.5). Catalysed by NAD+ synthase: nadE (LS482_14335).

## Further reactions
* Nicotinate D-ribonucleotide => Nicotinate D-ribonucleoside. Nicotinate D-ribonucleotide + H2O <=> Nicotinate D-ribonucleoside + Orthophosphate (R03346, EC 3.1.3.5). Catalysed by 5'/3'-nucleotidase: surE (LS482_04785).
* Nicotinate D-ribonucleoside <=> Nicotinate. Nicotinate D-ribonucleoside + Orthophosphate <=> Nicotinate + alpha-D-Ribose 1-phosphate + H+ (R02295, EC 2.4.2.1). Catalysed by purine-nucleoside phosphorylase: LS482_07850; purine-nucleoside phosphorylase: deoD (LS482_20675).
* Deamino-NAD+ => Nicotinate D-ribonucleotide. Deamino-NAD+ + H2O <=> AMP + Nicotinate D-ribonucleotide (R03004, EC 3.6.1.22). Catalysed by NAD+ diphosphatase: nudC (LS482_20760).
* Nicotinamide => Nicotinate. Nicotinamide + H2O <=> Nicotinate + Ammonia (R01268, EC 3.5.1.19). Catalysed by nicotinamidase/pyrazinamidase: pncA (LS482_10425).
* NAD+ => Nicotinamide D-ribonucleotide. NAD+ + H2O <=> AMP + Nicotinamide D-ribonucleotide (R00103, EC 3.6.1.22). Catalysed by NAD+ diphosphatase: nudC.
* Nicotinamide D-ribonucleotide => Nicotinamide-beta-riboside. Nicotinamide D-ribonucleotide + H2O <=> Nicotinamide-beta-riboside + Orthophosphate (R02323, EC 3.1.3.5). Catalysed by 5'/3'-nucleotidase: surE.
* Nicotinamide-beta-riboside <=> Nicotinamide. Nicotinamide-beta-riboside + Orthophosphate <=> Nicotinamide + alpha-D-Ribose 1-phosphate (R02294, EC 2.4.2.1). Catalysed by purine-nucleoside phosphorylase: LS482_07850; purine-nucleoside phosphorylase: deoD.
